# Nitrogen metabolism - Actinobacillus succinogenes
KEGG pathway asu00910
Organism: Actinobacillus succinogenes (Prokaryotes > Bacteria > other Gammaproteobacteria > Actinobacillus)
Genes are placed on KEGG's reference pathway by orthology. The organism may not use every step.
Class: Metabolism > Energy metabolism

[Denitrification, nitrate => nitrogen (module M00529, partly present)]
1. Nitrate <=> Nitrite. Nitrite + Acceptor + H2O <=> Nitrate + Reduced acceptor (R00798, EC 1.7.99.-). Catalysed by nitrate reductase (cytochrome): Asuc_2038; nitrate reductase (cytochrome), electron transfer subunit: Asuc_2035.
* Alternative to step 1: Nitrate => Nitrite. 2 Ferrocytochrome + Nitrate <=> 2 Ferricytochrome + Nitrite + H2O (R03071, EC 1.9.6.1). Catalysed by nitrate reductase (cytochrome): Asuc_2038.
2. Nitrite => Nitric oxide. Nitric oxide + H2O + Ferricytochrome c <=> Nitrite + Ferrocytochrome c + H+ (R00783, EC 1.7.2.1). Catalysed by nitrite reductase (NO-forming): Asuc_0978. Alternatively: Nitric oxide + H2O + Oxidized azurin <=> Nitrite + Reduced azurin + H+ (R00785, EC 1.7.2.1). Catalysed by nitrite reductase (NO-forming): Asuc_0978.
3. Nitric oxide => Nitrous oxide. 2 Nitric oxide + 2 Ferrocytochrome c + 2 H+ <=> Nitrous oxide + 2 Ferricytochrome c + H2O (R00294, EC 1.7.2.5). Catalysed by nitric oxide reductase subunit B: Asuc_1602.
4. Nitrous oxide => Nitrogen. Reaction R02804. No gene is listed for this step.

[Further reactions]
* Nitrite => Ammonia. Ammonia + 2 H2O + 6 Ferricytochrome c <=> Nitrite + 6 Ferrocytochrome c + 6 H+ (R05712, EC 1.7.2.2). Catalysed by nitrite reductase (cytochrome c-552): Nitrite reductase (cytochrome (Asuc_0704).
* Ammonia => L-Glutamine. ATP + L-Glutamate + Ammonia <=> ADP + Orthophosphate + L-Glutamine (R00253, EC 6.3.1.2). Catalysed by glutamine synthetase: Asuc_0166.
* L-Glutamate <=> Ammonia. L-Glutamate + NADP+ + H2O <=> 2-Oxoglutarate + Ammonia + NADPH + H+ (R00248, EC 1.4.1.4). Catalysed by glutamate dehydrogenase (NADP+): Asuc_0375.
* CO2 => HCO3-. HCO3- + H+ <=> CO2 + H2O (R10092, EC 4.2.1.1). Catalysed by carbonic anhydrase: Asuc_1199.
* Hydroxylamine => Ammonia. Ammonia + NAD+ + H2O <=> Hydroxylamine + NADH + H+ (R00143, EC 1.7.99.1). Catalysed by hydroxylamine reductase: Asuc_0352.
